A KEGG organism pathway
Organism: Dolichospermum flos-aquae (Prokaryotes > Bacteria > Cyanobacteriota > Dolichospermum)
Derived from the reference map by orthology, which does not show that the pathway is active here.

Reaction sequence 1
Step 1: D-Glucose 1-phosphate => dTDP-glucose. dTTP + D-Glucose 1-phosphate <=> Diphosphate + dTDP-glucose (R02328, EC 2.7.7.24). Catalysed by glucose-1-phosphate thymidylyltransferase: HGD76_07960.
Step 2: dTDP-glucose => dTDP-4-oxo-6-deoxy-D-glucose. dTDP-glucose <=> dTDP-4-oxo-6-deoxy-D-glucose + H2O (R06513, EC 4.2.1.46). Catalysed by dTDP-glucose 4,6-dehydratase: rfbB (HGD76_23815).
Step 3: dTDP-4-oxo-6-deoxy-D-glucose <=> dTDP-4-dehydro-beta-L-rhamnose (R06514, EC 5.1.3.13). Catalysed by dTDP-4-dehydrorhamnose 3,5-epimerase: rfbC (HGD76_07970), rfbC (HGD76_19920).
Step 4: dTDP-4-dehydro-beta-L-rhamnose => dTDP-L-rhamnose. dTDP-L-rhamnose + NADP+ <=> dTDP-4-dehydro-beta-L-rhamnose + NADPH + H+ (R02777, EC 1.1.1.133). Catalysed by dTDP-4-dehydrorhamnose reductase: rfbD (HGD76_07965).

Reaction sequence 2
Step 1: GDP-mannose => GDP-4-dehydro-6-deoxy-D-mannose. GDP-mannose <=> GDP-4-dehydro-6-deoxy-D-mannose + H2O (R00888, EC 4.2.1.47). Catalysed by GDPmannose 4,6-dehydratase: gmd (HGD76_05640), HGD76_08415, HGD76_11060.
Step 2: GDP-4-dehydro-6-deoxy-D-mannose => GDP-L-fucose. GDP-L-fucose + NADP+ <=> GDP-4-dehydro-6-deoxy-D-mannose + NADPH + H+ (R05692, EC 1.1.1.271). Catalysed by GDP-L-fucose synthase: HGD76_05645.

Reaction sequence 3 (genes listed for only part of it)
Step 1: Sedoheptulose 7-phosphate <=> D-glycero-alpha-D-manno-Heptose 7-phosphate (R09769, EC 5.3.1.28). Catalysed by D-sedoheptulose 7-phosphate isomerase: HGD76_03990.
Step 2: D-glycero-alpha-D-manno-Heptose 7-phosphate => D-glycero-alpha-D-manno-Heptose 1,7-bisphosphate. Reaction R09770. No gene is listed for this step.
Step 3: D-glycero-alpha-D-manno-Heptose 1,7-bisphosphate => D-glycero-alpha-D-manno-Heptose 1-phosphate. D-glycero-alpha-D-manno-Heptose 1,7-bisphosphate + H2O <=> D-glycero-alpha-D-manno-Heptose 1-phosphate + Orthophosphate (R09771, EC 3.1.3.83). Catalysed by D-glycero-D-manno-heptose 1,7-bisphosphate phosphatase: gmhB (HGD76_03955).
Step 4: D-glycero-alpha-D-manno-Heptose 1-phosphate => GDP-D-glycero-alpha-D-manno-heptose. Reaction R09772. No gene is listed for this step.

Further reactions
UDP-glucose => UDP-glucuronate. UDP-glucose + H2O + 2 NAD+ <=> UDP-glucuronate + 2 NADH + 2 H+ (R00286, EC 1.1.1.22). Catalysed by UDPglucose 6-dehydrogenase: HGD76_16020.
Sedoheptulose 7-phosphate <=> D-glycero-beta-D-manno-Heptose 7-phosphate (R05645, EC 5.3.1.28). Catalysed by D-sedoheptulose 7-phosphate isomerase: HGD76_03990.
D-glycero-beta-D-manno-Heptose 1,7-bisphosphate => D-glycero-beta-D-manno-Heptose 1-phosphate. D-glycero-beta-D-manno-Heptose 1,7-bisphosphate + H2O <=> D-glycero-beta-D-manno-Heptose 1-phosphate + Orthophosphate (R05647, EC 3.1.3.82). Catalysed by D-glycero-D-manno-heptose 1,7-bisphosphate phosphatase: gmhB.
D-Glucose 1-phosphate <=> CDP-glucose. CTP + D-Glucose 1-phosphate <=> Diphosphate + CDP-glucose (R00956, EC 2.7.7.33). Catalysed by glucose-1-phosphate cytidylyltransferase: rfbF (HGD76_19950).
UDP-N-acetyl-alpha-D-glucosamine <=> UDP-N-acetyl-D-mannosamine (R00420, EC 5.1.3.14). Catalysed by UDP-N-acetylglucosamine 2-epimerase (non-hydrolysing): wecB (HGD76_22125).
D-Mannose 1-phosphate <=> GDP-mannose. GTP + D-Mannose 1-phosphate <=> Diphosphate + GDP-mannose (R00885, EC 2.7.7.13). Catalysed by mannose-1-phosphate guanylyltransferase: HGD76_16895; mannose-1-phosphate guanylyltransferase: HGD76_24410; mannose-1-phosphate guanylyltransferase / phosphomannomutase: HGD76_13065.
D-Glucose 1-phosphate <=> UDP-glucose. UTP + D-Glucose 1-phosphate <=> Diphosphate + UDP-glucose (R00289, EC 2.7.7.9). Catalysed by UTP---glucose-1-phosphate uridylyltransferase: HGD76_16895.
N-Acetyl-alpha-D-glucosamine 1-phosphate => UDP-N-acetyl-alpha-D-glucosamine. UTP + N-Acetyl-alpha-D-glucosamine 1-phosphate <=> Diphosphate + UDP-N-acetyl-alpha-D-glucosamine (R00416, EC 2.7.7.23). Catalysed by bifunctional UDP-N-acetylglucosamine pyrophosphorylase / glucosamine-1-phosphate N-acetyltransferase: glmU (HGD76_00585).

This pathway is O-Antigen nucleotide sugar biosynthesis - Dolichospermum flos-aquae.
KEGG pathway dfs00541
Class: Metabolism > Glycan biosynthesis and metabolism

Modules complete in this genome
dTDP-L-Rha biosynthesis, Glc-1P => dTDP-L-Rha (M00793)
GDP-L-Fuc biosynthesis, GDP-Man => GDP-L-Fuc (M01016)
GDP-D-Rha4N biosynthesis, Fru-6P => GDP-D-Rha4N (M01006)
